Fatty acid beta-oxidation in Lacicoccus qingdaonensis

Class: Lipid metabolism. Proteins placed by automatic annotation (unreviewed entries).

Member: 3-hydroxyacyl-CoA dehydrogenase (EC 1.1.1.35). Genes: SAMN05216216_11428 (A0A1G9FVL2)
  a (3S)-3-hydroxyacyl-CoA + NAD(+) = a 3-oxoacyl-CoA + NADH + H(+) [RHEA:22432]
